Glycosylphosphatidylinositol-anchor biosynthesis in Zalophus californianus

Class: Glycolipid biosynthesis. Proteins placed by automatic annotation (unreviewed entries).

Member: N-acetylglucosaminylphosphatidylinositol deacetylase (EC 3.5.1.89). Genes: PIGL (A0A6J2FMQ5)
  a 6-(N-acetyl-alpha-D-glucosaminyl)-1-(1,2-diacyl-sn-glycero-3-phospho)-1D-myo-inositol + H2O = a 6-(alpha-D-glucosaminyl)-1-(1,2-diacyl-sn-glycero-3-phospho)-1D-myo-inositol + acetate [RHEA:11660]
Member: phosphatidylinositol N-acetylglucosaminyltransferase (EC 2.4.1.198). Genes: PIGA (A0A6J2E8J2)
  a 1,2-diacyl-sn-glycero-3-phospho-(1D-myo-inositol) + UDP-N-acetyl-alpha-D-glucosamine = a 6-(N-acetyl-alpha-D-glucosaminyl)-1-(1,2-diacyl-sn-glycero-3-phospho)-1D-myo-inositol + UDP + H(+) [RHEA:14789]
Other members. Genes: PIGH (A0A6J2AYV9), LOC113912655 (A0A6J2BJ93), PIGN (A0A6J2BM74), LOC113913877 (A0A6J2BPZ8), PIGK (A0A6J2BZ06), PIGX (A0A6J2C500), LOC113920170 (A0A6J2CPI4), PIGV (A0A6J2DDE4), PIGG (A0A6J2DE70), LOC113924920 (A0A6J2DJV7), PIGW (A0A6J2EF37), LOC113933404 (A0A6J2EJU5), PIGM (A0A6J2EPT4), PIGC (A0A6J2EQJ9), PIGO (A0A6J2ER73), PIGF (A0A6J2F5J0), PIGU (A0A6J2FAU7), PIGL (A0A6J2FN18), PIGS (A0A6J2FQK6), LOC113929182 (A0A6P9FLG7), LOC113910309 (A0A6P9FM46), LOC113917399 (A0A6P9FMN2)
